# Ether lipid metabolism - Anguilla anguilla (European eel)
KEGG pathway aang00565
Organism: Anguilla anguilla (European eel) (Eukaryotes > Animals > Fishes > other Teleostei)
Projected from a reference pathway through KEGG orthologs, so not all of it need apply to this organism.
Class: Metabolism > Lipid metabolism

[Sulfoglycolipids biosynthesis, ceramide/1-alkyl-2-acylglycerol => sulfatide/seminolipid (module M00067, complete in this genome)]
1) N-Acylsphingosine => Galactosylceramide. UDP-alpha-D-galactose + N-Acylsphingosine <=> UDP + Galactosylceramide (R01500, EC 2.4.1.47). Catalysed by ceramide galactosyltransferase: ugt8 (118227920).
2) Galactosylceramide => Sulfatide. 3'-Phosphoadenylyl sulfate + Galactosylceramide <=> Adenosine 3',5'-bisphosphate + Sulfatide (R04017, EC 2.8.2.11). Catalysed by galactosylceramide sulfotransferase: 118212355, gal3st1a (118237321).
3) New starting compound: 1-Alkyl-2-acylglycerol => Galactosyl-1-alkyl-2-acylglycerol. 1-Alkyl-2-acylglycerol + UDP-alpha-D-galactose <=> Galactosyl-1-alkyl-2-acylglycerol + UDP (R10804, EC 2.4.1.47). Catalysed by ceramide galactosyltransferase: ugt8.
4) Galactosyl-1-alkyl-2-acylglycerol => Seminolipid. 3'-Phosphoadenylyl sulfate + Galactosyl-1-alkyl-2-acylglycerol <=> Adenosine 3',5'-bisphosphate + Seminolipid (R10805, EC 2.8.2.11). Catalysed by galactosylceramide sulfotransferase: 118212355, gal3st1a.

[Further reactions]
1-(1-Alkenyl)-sn-glycero-3-phosphocholine => sn-Glycero-3-phosphocholine. 1-(1-Alkenyl)-sn-glycero-3-phosphocholine + H2O <=> Aldehyde + sn-Glycero-3-phosphocholine (R02745, EC 3.3.2.2). Catalysed by alkenylglycerophosphocholine hydrolase: tmem86a (118215316), tmem86b (118216524), 118226799.
sn-Glycero-3-phosphoethanolamine => 1-(1-Alkenyl)-sn-glycero-3-phosphoethanolamine. 1-(1-Alkenyl)-sn-glycero-3-phosphoethanolamine + H2O <=> Aldehyde + sn-Glycero-3-phosphoethanolamine (R03415, EC 3.3.2.2). Catalysed by alkenylglycerophosphocholine hydrolase: tmem86a, tmem86b, 118226799.
1-(1-Alkenyl)-sn-glycero-3-phosphoethanolamine => O-1-Alk-1-enyl-2-acyl-sn-glycero-3-phosphoethanolamine. Acyl-CoA + 1-(1-Alkenyl)-sn-glycero-3-phosphoethanolamine <=> CoA + O-1-Alk-1-enyl-2-acyl-sn-glycero-3-phosphoethanolamine (R04413, EC 2.3.1.121). Catalysed by lysophospholipid acyltransferase: lpcat4 (118231834).
O-1-Alk-1-enyl-2-acyl-sn-glycero-3-phosphoethanolamine => 1-(1-Alkenyl)-sn-glycero-3-phosphoethanolamine. O-1-Alk-1-enyl-2-acyl-sn-glycero-3-phosphoethanolamine + H2O <=> 1-(1-Alkenyl)-sn-glycero-3-phosphoethanolamine + Carboxylate (R07379, EC 3.1.1.4). Catalysed by secretory phospholipase A2: 118206214, proca1 (118210292), pla2g3 (118212276), 118213221, zgc:92162 (118216871), pla2g12b (118218149), 118221580, 118221669, pla2g12a (118227256), pla2g1b (118237576), 118237578, 118237579; phospholipase B1, membrane-associated: 118222237, si:dkey-177p2.18 (118226007), 118228831; cytosolic phospholipase A2: pla2g4ab (118225096), pla2g4aa (118230091), 118233574, 118233579; calcium-independent phospholipase A2: pla2g6 (118220923); HRAS-like suppressor 3: plaat1l (118221212), 118223241, 118223242.
1-(1-Alkenyl)-sn-glycero-3-phosphoethanolamine => 1-(1-Alkenyl)-sn-glycerol. 1-(1-Alkenyl)-sn-glycero-3-phosphoethanolamine + H2O <=> 1-(1-Alkenyl)-sn-glycerol + Ethanolamine phosphate (R07380, EC 3.1.4.-). Catalysed by ectonucleotide pyrophosphatase/phosphodiesterase family member 6: enpp6 (118232451).
1-(1-Alkenyl)-sn-glycero-3-phosphoethanolamine => 1-(1-Alkenyl)-sn-glycero-3-phosphate. 1-(1-Alkenyl)-sn-glycero-3-phosphoethanolamine + H2O <=> 1-(1-Alkenyl)-sn-glycero-3-phosphate + Ethanolamine (R07388, EC 3.1.4.39). Catalysed by ectonucleotide pyrophosphatase/phosphodiesterase family member 2: 118234463; lysophospholipase D: gdpd1 (118209881), gdpd3a (118216747), gdpd3b (118220259).
O-1-Alk-1-enyl-2-acyl-sn-glycero-3-phosphoethanolamine <=> 1-Alkenyl-2-acylglycerol. O-1-Alk-1-enyl-2-acyl-sn-glycero-3-phosphoethanolamine + CMP <=> 1-Alkenyl-2-acylglycerol + CDP-ethanolamine (R07384, EC 2.7.8.1). Catalysed by ethanolaminephosphotransferase: selenoi (118230703), 118233430; choline/ethanolamine phosphotransferase: 118208133, cept1b (118211219).
O-1-Alk-1-enyl-2-acyl-sn-glycero-3-phosphoethanolamine => 2-Acyl-1-(1-alkenyl)-sn-glycero-3-phosphate. O-1-Alk-1-enyl-2-acyl-sn-glycero-3-phosphoethanolamine + H2O <=> 2-Acyl-1-(1-alkenyl)-sn-glycero-3-phosphate + Ethanolamine (R07385, EC 3.1.4.4). Catalysed by phospholipase D1/2: si:ch211-168k14.2 (118222292), 118223653, 118226286, pld1a (118229901), pld2 (118235981); phospholipase D3/4: pld3 (118209720), 118224790.
1-Alkyl-2-acetyl-sn-glycerol => 2-Acetyl-1-alkyl-sn-glycero-3-phosphocholine. CDP-choline + 1-Alkyl-2-acetyl-sn-glycerol <=> CMP + 2-Acetyl-1-alkyl-sn-glycero-3-phosphocholine (R04321, EC 2.7.8.2). Catalysed by diacylglycerol cholinephosphotransferase: chpt1 (118231580); choline/ethanolamine phosphotransferase: 118208133, cept1b.
2-Acetyl-1-alkyl-sn-glycero-3-phosphocholine => 1-Organyl-2-lyso-sn-glycero-3-phosphocholine. 2-Acetyl-1-alkyl-sn-glycero-3-phosphocholine + H2O <=> 1-Organyl-2-lyso-sn-glycero-3-phosphocholine + Acetate (R04452, EC 3.1.1.47). Catalysed by platelet-activating factor acetylhydrolase: pla2g7 (118229715); platelet-activating factor acetylhydrolase IB subunit alpha: pafah1b1a (118209741), 118235554; platelet-activating factor acetylhydrolase IB subunit beta/gamma: pafah1b2 (118209030), pafah1b3 (118221266).
1-Organyl-2-lyso-sn-glycero-3-phosphocholine => 2-Acetyl-1-alkyl-sn-glycero-3-phosphocholine. Acetyl-CoA + 1-Organyl-2-lyso-sn-glycero-3-phosphocholine <=> CoA + 2-Acetyl-1-alkyl-sn-glycero-3-phosphocholine (R03437, EC 2.3.1.67). Catalysed by lysophosphatidylcholine acyltransferase / lyso-PAF acetyltransferase: lpcat2 (118227630), lpcat1 (118233785); lysophospholipid acyltransferase: lpcat4.
1-Organyl-2-lyso-sn-glycero-3-phosphocholine => 1-Radyl-2-acyl-sn-glycero-3-phosphocholine. Acyl-CoA + 1-Organyl-2-lyso-sn-glycero-3-phosphocholine <=> CoA + 1-Radyl-2-acyl-sn-glycero-3-phosphocholine (R03438, EC 2.3.1.23). Catalysed by lysophosphatidylcholine acyltransferase / lyso-PAF acetyltransferase: lpcat2, lpcat1.
1-Radyl-2-acyl-sn-glycero-3-phosphocholine => 1-Organyl-2-lyso-sn-glycero-3-phosphocholine. 1-Radyl-2-acyl-sn-glycero-3-phosphocholine + H2O <=> 1-Organyl-2-lyso-sn-glycero-3-phosphocholine + Carboxylate (R07387, EC 3.1.1.4). Catalysed by secretory phospholipase A2: 118206214, proca1, pla2g3, 118213221, zgc:92162, pla2g12b, 118221580, 118221669, pla2g12a, pla2g1b, 118237578, 118237579; phospholipase B1, membrane-associated: 118222237, si:dkey-177p2.18, 118228831; cytosolic phospholipase A2: pla2g4ab, pla2g4aa, 118233574, 118233579; calcium-independent phospholipase A2: pla2g6; HRAS-like suppressor 3: plaat1l, 118223241, 118223242.
2-Acyl-1-alkyl-sn-glycero-3-phosphate => 1-Alkyl-2-acylglycerol. 2-Acyl-1-alkyl-sn-glycero-3-phosphate + H2O <=> 1-Alkyl-2-acylglycerol + Orthophosphate (R04162, EC 3.1.3.4). Catalysed by phospholipid phosphatase: 118206280, 118212415, ppap2d (118216912), plpp3 (118225802), 118226072, plpp2a (118230230).
1-Alkyl-2-acylglycerol => 1-Alkyl-2-acylglycerophosphoethanolamine. CDP-ethanolamine + 1-Alkyl-2-acylglycerol <=> CMP + 1-Alkyl-2-acylglycerophosphoethanolamine (R06364, EC 2.7.8.1). Catalysed by ethanolaminephosphotransferase: selenoi, 118233430; choline/ethanolamine phosphotransferase: 118208133, cept1b.
1-Alkyl-2-acylglycerophosphoethanolamine => O-1-Alk-1-enyl-2-acyl-sn-glycero-3-phosphoethanolamine. 1-Alkyl-2-acylglycerophosphoethanolamine + 2 Ferrocytochrome b5 + Oxygen + 2 H+ <=> O-1-Alk-1-enyl-2-acyl-sn-glycero-3-phosphoethanolamine + 2 Ferricytochrome b5 + 2 H2O (R04571, EC 1.14.19.77). Catalysed by plasmanylethanolamine desaturase: peds1b (118207626), 118211046, peds1a (118228211).
1-Alkyl-2-acylglycerol => 1-Radyl-2-acyl-sn-glycero-3-phosphocholine. 1-Alkyl-2-acylglycerol + CDP-choline <=> 1-Radyl-2-acyl-sn-glycero-3-phosphocholine + CMP (R07389, EC 2.7.8.2). Catalysed by diacylglycerol cholinephosphotransferase: chpt1; choline/ethanolamine phosphotransferase: 118208133, cept1b.
Acylglycerone phosphate => O-Alkylglycerone phosphate. Acylglycerone phosphate + Long-chain alcohol <=> O-Alkylglycerone phosphate + Long-chain acid anion (R04311, EC 2.5.1.26). Catalysed by alkyldihydroxyacetonephosphate synthase: agps (118223587).

[Modules complete in this genome]
Sulfoglycolipids biosynthesis, ceramide/1-alkyl-2-acylglycerol => sulfatide/seminolipid (M00067)
